Valine, leucine and isoleucine biosynthesis in Lactobacillus mulieris
Subsystem of 2508708.3 (emmamglass/ProbioticsAndWomensHealth), a genome-scale metabolic model of Lactobacillus mulieris. It holds 3 reactions and 1 gene.
The model file names no subsystems; reactions are grouped by the subsystem or pathway that their identifiers have in BiGG, VMH, KEGG or MetaCyc, so a group may be only a fragment of its pathway.
Gene identifiers with a prefix, such as rho:RHOM_13905, appear to be sequence matches in KEGG and can belong to other species.

1. 2-Isopropylmalate Synthase, EC 2.3.3.13, 4.1.3.12
   3-Methyl-2-oxobutanoate + H2O + Acetyl-CoA -> 2-Isopropylmalate + CoA + H+  (cytosol)
   Genes: rho:RHOM_13905

2. Pyruvate:2-Oxobutanoate Acetaldehydetransferase (Decarboxylating), EC 2.2.1.6
   Pyruvate + H+ + 2-Oxobutyrate <-> 2-Aceto-2-hydroxybutanoate + CO2  (cytosol)

3. L-Isoleucine:NAD+ oxidoreductase(deaminating), EC 1.4.1.9
   L-Isoleucine + H2O + NAD <-> 3MOP + NADH + NH3 + H+  (cytosol)